Organism: Spirodela polyrhiza
Source: MapMan bin assignment (PLAZA 5.0)

Genes assigned to this bin (1):
- Spipo4G0036600

MapMan bin: Redox homeostasis > thiol-based redox regulation > methionine sulfoxide reductase activities > methionine S-enantiomer sulfoxide reductase (MsrA)
Identifier: 10.4.4.1
Parent bin: Redox homeostasis > thiol-based redox regulation > methionine sulfoxide reductase activities
